MapMan bin: External stimuli response > light > UV-A/blue light > phototropin-mediated photoperception > phototropin signalling factor (RPT2)
Species: Cucumis sativus
Database: MapMan bin assignment (MapMan store resource 536)
Identifier: 26.1.2.2.4
Parent bin: External stimuli response > light > UV-A/blue light > phototropin-mediated photoperception

Genes assigned to this bin (1):
- csav3_4g007290
